Eucgr.H01971 targets (part 1 of 5)
Eucalyptus grandis, PlantRegMap

Method: promoter scan with the factor's binding motif, no further support

Genes with the motif in their promoter (9658):
Eucgr.A00003, Eucgr.A00016, Eucgr.A00017, Eucgr.A00018, Eucgr.A00023, Eucgr.A00030, Eucgr.A00032, Eucgr.A00036, Eucgr.A00037, Eucgr.A00043, Eucgr.A00057, Eucgr.A00073, Eucgr.A00074, Eucgr.A00076, Eucgr.A00077, Eucgr.A00078, Eucgr.A00083, Eucgr.A00086, Eucgr.A00092, Eucgr.A00093, Eucgr.A00100, Eucgr.A00101, Eucgr.A00120, Eucgr.A00124, Eucgr.A00128,
Eucgr.A00129, Eucgr.A00130, Eucgr.A00131, Eucgr.A00132, Eucgr.A00135, Eucgr.A00136, Eucgr.A00137, Eucgr.A00138, Eucgr.A00139, Eucgr.A00144, Eucgr.A00159, Eucgr.A00170, Eucgr.A00197, Eucgr.A00198, Eucgr.A00205, Eucgr.A00208, Eucgr.A00209, Eucgr.A00210, Eucgr.A00214, Eucgr.A00216, Eucgr.A00219, Eucgr.A00224, Eucgr.A00225, Eucgr.A00228, Eucgr.A00234,
Eucgr.A00235, Eucgr.A00238, Eucgr.A00239, Eucgr.A00240, Eucgr.A00250, Eucgr.A00252, Eucgr.A00258, Eucgr.A00261, Eucgr.A00265, Eucgr.A00269, Eucgr.A00271, Eucgr.A00272, Eucgr.A00273, Eucgr.A00279, Eucgr.A00284, Eucgr.A00295, Eucgr.A00298, Eucgr.A00299, Eucgr.A00301, Eucgr.A00305, Eucgr.A00308, Eucgr.A00309, Eucgr.A00312, Eucgr.A00323, Eucgr.A00325,
Eucgr.A00327, Eucgr.A00328, Eucgr.A00331, Eucgr.A00332, Eucgr.A00335, Eucgr.A00336, Eucgr.A00337, Eucgr.A00341, Eucgr.A00346, Eucgr.A00347, Eucgr.A00349, Eucgr.A00350, Eucgr.A00352, Eucgr.A00353, Eucgr.A00356, Eucgr.A00357, Eucgr.A00362, Eucgr.A00373, Eucgr.A00375, Eucgr.A00377, Eucgr.A00380, Eucgr.A00381, Eucgr.A00382, Eucgr.A00384, Eucgr.A00393,
Eucgr.A00397, Eucgr.A00406, Eucgr.A00407, Eucgr.A00409, Eucgr.A00410, Eucgr.A00414, Eucgr.A00428, Eucgr.A00429, Eucgr.A00435, Eucgr.A00446, Eucgr.A00447, Eucgr.A00470, Eucgr.A00475, Eucgr.A00476, Eucgr.A00481, Eucgr.A00488, Eucgr.A00496, Eucgr.A00497, Eucgr.A00501, Eucgr.A00503, Eucgr.A00504, Eucgr.A00507, Eucgr.A00509, Eucgr.A00510, Eucgr.A00518,
Eucgr.A00519, Eucgr.A00520, Eucgr.A00525, Eucgr.A00532, Eucgr.A00534, Eucgr.A00536, Eucgr.A00543, Eucgr.A00550, Eucgr.A00558, Eucgr.A00566, Eucgr.A00570, Eucgr.A00573, Eucgr.A00575, Eucgr.A00577, Eucgr.A00579, Eucgr.A00583, Eucgr.A00584, Eucgr.A00585, Eucgr.A00587, Eucgr.A00599, Eucgr.A00601, Eucgr.A00606, Eucgr.A00608, Eucgr.A00623, Eucgr.A00625,
Eucgr.A00626, Eucgr.A00633, Eucgr.A00634, Eucgr.A00636, Eucgr.A00641, Eucgr.A00643, Eucgr.A00647, Eucgr.A00654, Eucgr.A00655, Eucgr.A00676, Eucgr.A00688, Eucgr.A00689, Eucgr.A00690, Eucgr.A00691, Eucgr.A00693, Eucgr.A00694, Eucgr.A00695, Eucgr.A00699, Eucgr.A00704, Eucgr.A00706, Eucgr.A00717, Eucgr.A00726, Eucgr.A00739, Eucgr.A00740, Eucgr.A00773,
Eucgr.A00781, Eucgr.A00782, Eucgr.A00785, Eucgr.A00789, Eucgr.A00794, Eucgr.A00798, Eucgr.A00801, Eucgr.A00820, Eucgr.A00823, Eucgr.A00830, Eucgr.A00840, Eucgr.A00848, Eucgr.A00852, Eucgr.A00853, Eucgr.A00860, Eucgr.A00865, Eucgr.A00866, Eucgr.A00868, Eucgr.A00874, Eucgr.A00875, Eucgr.A00877, Eucgr.A00878, Eucgr.A00881, Eucgr.A00882, Eucgr.A00886,
Eucgr.A00888, Eucgr.A00891, Eucgr.A00894, Eucgr.A00898, Eucgr.A00904, Eucgr.A00906, Eucgr.A00919, Eucgr.A00920, Eucgr.A00949, Eucgr.A00950, Eucgr.A00954, Eucgr.A00956, Eucgr.A00964, Eucgr.A00966, Eucgr.A00969, Eucgr.A00970, Eucgr.A00973, Eucgr.A00982, Eucgr.A00983, Eucgr.A00990, Eucgr.A00992, Eucgr.A00993, Eucgr.A00997, Eucgr.A01000, Eucgr.A01003,
Eucgr.A01004, Eucgr.A01007, Eucgr.A01012, Eucgr.A01013, Eucgr.A01018, Eucgr.A01019, Eucgr.A01027, Eucgr.A01034, Eucgr.A01039, Eucgr.A01042, Eucgr.A01049, Eucgr.A01056, Eucgr.A01062, Eucgr.A01069, Eucgr.A01071, Eucgr.A01073, Eucgr.A01077, Eucgr.A01083, Eucgr.A01088, Eucgr.A01089, Eucgr.A01091, Eucgr.A01095, Eucgr.A01096, Eucgr.A01097, Eucgr.A01099,
Eucgr.A01104, Eucgr.A01108, Eucgr.A01109, Eucgr.A01118, Eucgr.A01121, Eucgr.A01122, Eucgr.A01123, Eucgr.A01130, Eucgr.A01138, Eucgr.A01142, Eucgr.A01143, Eucgr.A01145, Eucgr.A01158, Eucgr.A01159, Eucgr.A01160, Eucgr.A01167, Eucgr.A01169, Eucgr.A01171, Eucgr.A01174, Eucgr.A01179, Eucgr.A01181, Eucgr.A01184, Eucgr.A01185, Eucgr.A01189, Eucgr.A01195,
Eucgr.A01196, Eucgr.A01200, Eucgr.A01201, Eucgr.A01202, Eucgr.A01206, Eucgr.A01208, Eucgr.A01209, Eucgr.A01211, Eucgr.A01216, Eucgr.A01217, Eucgr.A01226, Eucgr.A01228, Eucgr.A01238, Eucgr.A01246, Eucgr.A01247, Eucgr.A01258, Eucgr.A01259, Eucgr.A01268, Eucgr.A01269, Eucgr.A01270, Eucgr.A01271, Eucgr.A01283, Eucgr.A01286, Eucgr.A01296, Eucgr.A01298,
Eucgr.A01299, Eucgr.A01301, Eucgr.A01315, Eucgr.A01322, Eucgr.A01330, Eucgr.A01333, Eucgr.A01339, Eucgr.A01340, Eucgr.A01341, Eucgr.A01347, Eucgr.A01359, Eucgr.A01361, Eucgr.A01368, Eucgr.A01371, Eucgr.A01377, Eucgr.A01383, Eucgr.A01399, Eucgr.A01401, Eucgr.A01403, Eucgr.A01405, Eucgr.A01410, Eucgr.A01417, Eucgr.A01418, Eucgr.A01420, Eucgr.A01421,
Eucgr.A01424, Eucgr.A01427, Eucgr.A01433, Eucgr.A01436, Eucgr.A01439, Eucgr.A01441, Eucgr.A01446, Eucgr.A01448, Eucgr.A01451, Eucgr.A01453, Eucgr.A01455, Eucgr.A01457, Eucgr.A01458, Eucgr.A01461, Eucgr.A01466, Eucgr.A01467, Eucgr.A01469, Eucgr.A01470, Eucgr.A01471, Eucgr.A01474, Eucgr.A01488, Eucgr.A01493, Eucgr.A01495, Eucgr.A01496, Eucgr.A01498,
Eucgr.A01512, Eucgr.A01515, Eucgr.A01518, Eucgr.A01520, Eucgr.A01523, Eucgr.A01525, Eucgr.A01526, Eucgr.A01527, Eucgr.A01531, Eucgr.A01534, Eucgr.A01535, Eucgr.A01538, Eucgr.A01539, Eucgr.A01541, Eucgr.A01544, Eucgr.A01546, Eucgr.A01547, Eucgr.A01553, Eucgr.A01559, Eucgr.A01560, Eucgr.A01561, Eucgr.A01563, Eucgr.A01566, Eucgr.A01571, Eucgr.A01573,
Eucgr.A01574, Eucgr.A01583, Eucgr.A01591, Eucgr.A01592, Eucgr.A01595, Eucgr.A01597, Eucgr.A01603, Eucgr.A01618, Eucgr.A01619, Eucgr.A01627, Eucgr.A01636, Eucgr.A01637, Eucgr.A01640, Eucgr.A01648, Eucgr.A01656, Eucgr.A01661, Eucgr.A01665, Eucgr.A01680, Eucgr.A01682, Eucgr.A01690, Eucgr.A01703, Eucgr.A01711, Eucgr.A01713, Eucgr.A01714, Eucgr.A01715,
Eucgr.A01724, Eucgr.A01732, Eucgr.A01736, Eucgr.A01747, Eucgr.A01754, Eucgr.A01757, Eucgr.A01768, Eucgr.A01769, Eucgr.A01771, Eucgr.A01776, Eucgr.A01777, Eucgr.A01780, Eucgr.A01781, Eucgr.A01788, Eucgr.A01793, Eucgr.A01795, Eucgr.A01797, Eucgr.A01798, Eucgr.A01799, Eucgr.A01802, Eucgr.A01820, Eucgr.A01827, Eucgr.A01828, Eucgr.A01831, Eucgr.A01835,
Eucgr.A01838, Eucgr.A01848, Eucgr.A01854, Eucgr.A01855, Eucgr.A01856, Eucgr.A01861, Eucgr.A01862, Eucgr.A01863, Eucgr.A01864, Eucgr.A01872, Eucgr.A01880, Eucgr.A01885, Eucgr.A01902, Eucgr.A01904, Eucgr.A01905, Eucgr.A01906, Eucgr.A01908, Eucgr.A01916, Eucgr.A01924, Eucgr.A01926, Eucgr.A01928, Eucgr.A01933, Eucgr.A01936, Eucgr.A01942, Eucgr.A01948,
Eucgr.A01952, Eucgr.A01953, Eucgr.A01962, Eucgr.A01967, Eucgr.A01976, Eucgr.A01977, Eucgr.A01978, Eucgr.A01982, Eucgr.A01984, Eucgr.A01987, Eucgr.A01989, Eucgr.A01991, Eucgr.A02003, Eucgr.A02011, Eucgr.A02013, Eucgr.A02015, Eucgr.A02019, Eucgr.A02021, Eucgr.A02024, Eucgr.A02027, Eucgr.A02033, Eucgr.A02035, Eucgr.A02040, Eucgr.A02043, Eucgr.A02047,
Eucgr.A02050, Eucgr.A02070, Eucgr.A02072, Eucgr.A02074, Eucgr.A02077, Eucgr.A02084, Eucgr.A02086, Eucgr.A02096, Eucgr.A02098, Eucgr.A02101, Eucgr.A02102, Eucgr.A02106, Eucgr.A02108, Eucgr.A02112, Eucgr.A02116, Eucgr.A02129, Eucgr.A02150, Eucgr.A02151, Eucgr.A02152, Eucgr.A02153, Eucgr.A02157, Eucgr.A02162, Eucgr.A02163, Eucgr.A02165, Eucgr.A02168,
Eucgr.A02171, Eucgr.A02178, Eucgr.A02184, Eucgr.A02188, Eucgr.A02194, Eucgr.A02198, Eucgr.A02203, Eucgr.A02205, Eucgr.A02206, Eucgr.A02225, Eucgr.A02228, Eucgr.A02229, Eucgr.A02230, Eucgr.A02231, Eucgr.A02232, Eucgr.A02234, Eucgr.A02236, Eucgr.A02240, Eucgr.A02243, Eucgr.A02247, Eucgr.A02248, Eucgr.A02249, Eucgr.A02252, Eucgr.A02260, Eucgr.A02269,
Eucgr.A02270, Eucgr.A02273, Eucgr.A02286, Eucgr.A02294, Eucgr.A02295, Eucgr.A02296, Eucgr.A02301, Eucgr.A02304, Eucgr.A02308, Eucgr.A02309, Eucgr.A02312, Eucgr.A02333, Eucgr.A02334, Eucgr.A02335, Eucgr.A02337, Eucgr.A02339, Eucgr.A02342, Eucgr.A02349, Eucgr.A02359, Eucgr.A02361, Eucgr.A02378, Eucgr.A02381, Eucgr.A02384, Eucgr.A02390, Eucgr.A02392,
Eucgr.A02393, Eucgr.A02394, Eucgr.A02397, Eucgr.A02400, Eucgr.A02402, Eucgr.A02403, Eucgr.A02408, Eucgr.A02410, Eucgr.A02411, Eucgr.A02413, Eucgr.A02414, Eucgr.A02433, Eucgr.A02436, Eucgr.A02437, Eucgr.A02439, Eucgr.A02441, Eucgr.A02442, Eucgr.A02447, Eucgr.A02449, Eucgr.A02453, Eucgr.A02454, Eucgr.A02465, Eucgr.A02467, Eucgr.A02469, Eucgr.A02470,
Eucgr.A02473, Eucgr.A02491, Eucgr.A02495, Eucgr.A02503, Eucgr.A02505, Eucgr.A02508, Eucgr.A02509, Eucgr.A02510, Eucgr.A02519, Eucgr.A02521, Eucgr.A02524, Eucgr.A02531, Eucgr.A02538, Eucgr.A02539, Eucgr.A02540, Eucgr.A02549, Eucgr.A02550, Eucgr.A02553, Eucgr.A02554, Eucgr.A02558, Eucgr.A02562, Eucgr.A02565, Eucgr.A02567, Eucgr.A02570, Eucgr.A02571,
Eucgr.A02580, Eucgr.A02588, Eucgr.A02594, Eucgr.A02596, Eucgr.A02602, Eucgr.A02604, Eucgr.A02607, Eucgr.A02608, Eucgr.A02613, Eucgr.A02619, Eucgr.A02623, Eucgr.A02626, Eucgr.A02628, Eucgr.A02630, Eucgr.A02633, Eucgr.A02635, Eucgr.A02637, Eucgr.A02638, Eucgr.A02647, Eucgr.A02650, Eucgr.A02657, Eucgr.A02660, Eucgr.A02665, Eucgr.A02667, Eucgr.A02668,
Eucgr.A02683, Eucgr.A02684, Eucgr.A02685, Eucgr.A02686, Eucgr.A02687, Eucgr.A02707, Eucgr.A02713, Eucgr.A02718, Eucgr.A02721, Eucgr.A02740, Eucgr.A02742, Eucgr.A02744, Eucgr.A02745, Eucgr.A02746, Eucgr.A02748, Eucgr.A02755, Eucgr.A02756, Eucgr.A02759, Eucgr.A02775, Eucgr.A02780, Eucgr.A02781, Eucgr.A02794, Eucgr.A02796, Eucgr.A02799, Eucgr.A02801,
Eucgr.A02804, Eucgr.A02811, Eucgr.A02813, Eucgr.A02814, Eucgr.A02829, Eucgr.A02836, Eucgr.A02845, Eucgr.A02846, Eucgr.A02847, Eucgr.A02852, Eucgr.A02854, Eucgr.A02858, Eucgr.A02860, Eucgr.A02861, Eucgr.A02869, Eucgr.A02873, Eucgr.A02874, Eucgr.A02876, Eucgr.A02882, Eucgr.A02884, Eucgr.A02887, Eucgr.A02891, Eucgr.A02893, Eucgr.A02896, Eucgr.A02899,
Eucgr.A02900, Eucgr.A02901, Eucgr.A02902, Eucgr.A02904, Eucgr.A02914, Eucgr.A02923, Eucgr.A02925, Eucgr.A02929, Eucgr.A02931, Eucgr.A02932, Eucgr.A02934, Eucgr.A02937, Eucgr.A02938, Eucgr.A02951, Eucgr.A02954, Eucgr.A02956, Eucgr.A02960, Eucgr.A02962, Eucgr.A02963, Eucgr.A02965, Eucgr.A02966, Eucgr.A02968, Eucgr.A02969, Eucgr.A02978, Eucgr.A02982,
Eucgr.A02985, Eucgr.A02991, Eucgr.A02995, Eucgr.A02998, Eucgr.B00002, Eucgr.B00005, Eucgr.B00020, Eucgr.B00026, Eucgr.B00027, Eucgr.B00029, Eucgr.B00033, Eucgr.B00034, Eucgr.B00041, Eucgr.B00043, Eucgr.B00047, Eucgr.B00049, Eucgr.B00050, Eucgr.B00053, Eucgr.B00055, Eucgr.B00057, Eucgr.B00072, Eucgr.B00074, Eucgr.B00086, Eucgr.B00089, Eucgr.B00090,
Eucgr.B00091, Eucgr.B00113, Eucgr.B00115, Eucgr.B00117, Eucgr.B00119, Eucgr.B00121, Eucgr.B00123, Eucgr.B00124, Eucgr.B00125, Eucgr.B00127, Eucgr.B00130, Eucgr.B00141, Eucgr.B00142, Eucgr.B00148, Eucgr.B00150, Eucgr.B00151, Eucgr.B00159, Eucgr.B00160, Eucgr.B00170, Eucgr.B00172, Eucgr.B00176, Eucgr.B00180, Eucgr.B00213, Eucgr.B00214, Eucgr.B00222,
Eucgr.B00238, Eucgr.B00240, Eucgr.B00241, Eucgr.B00243, Eucgr.B00244, Eucgr.B00247, Eucgr.B00248, Eucgr.B00249, Eucgr.B00253, Eucgr.B00254, Eucgr.B00255, Eucgr.B00256, Eucgr.B00260, Eucgr.B00275, Eucgr.B00276, Eucgr.B00278, Eucgr.B00279, Eucgr.B00281, Eucgr.B00282, Eucgr.B00287, Eucgr.B00299, Eucgr.B00300, Eucgr.B00303, Eucgr.B00304, Eucgr.B00315,
Eucgr.B00317, Eucgr.B00323, Eucgr.B00325, Eucgr.B00336, Eucgr.B00338, Eucgr.B00339, Eucgr.B00343, Eucgr.B00344, Eucgr.B00345, Eucgr.B00353, Eucgr.B00367, Eucgr.B00369, Eucgr.B00380, Eucgr.B00382, Eucgr.B00390, Eucgr.B00392, Eucgr.B00393, Eucgr.B00395, Eucgr.B00397, Eucgr.B00406, Eucgr.B00411, Eucgr.B00412, Eucgr.B00413, Eucgr.B00414, Eucgr.B00423,
Eucgr.B00432, Eucgr.B00437, Eucgr.B00438, Eucgr.B00453, Eucgr.B00470, Eucgr.B00471, Eucgr.B00473, Eucgr.B00474, Eucgr.B00481, Eucgr.B00482, Eucgr.B00486, Eucgr.B00494, Eucgr.B00497, Eucgr.B00498, Eucgr.B00499, Eucgr.B00500, Eucgr.B00505, Eucgr.B00508, Eucgr.B00511, Eucgr.B00514, Eucgr.B00515, Eucgr.B00517, Eucgr.B00518, Eucgr.B00521, Eucgr.B00524,
Eucgr.B00528, Eucgr.B00532, Eucgr.B00538, Eucgr.B00539, Eucgr.B00542, Eucgr.B00553, Eucgr.B00556, Eucgr.B00559, Eucgr.B00563, Eucgr.B00564, Eucgr.B00567, Eucgr.B00571, Eucgr.B00573, Eucgr.B00575, Eucgr.B00583, Eucgr.B00584, Eucgr.B00586, Eucgr.B00589, Eucgr.B00595, Eucgr.B00596, Eucgr.B00611, Eucgr.B00612, Eucgr.B00613, Eucgr.B00614, Eucgr.B00615,
Eucgr.B00616, Eucgr.B00620, Eucgr.B00621, Eucgr.B00625, Eucgr.B00628, Eucgr.B00633, Eucgr.B00636, Eucgr.B00637, Eucgr.B00646, Eucgr.B00656, Eucgr.B00666, Eucgr.B00669, Eucgr.B00670, Eucgr.B00672, Eucgr.B00677, Eucgr.B00678, Eucgr.B00681, Eucgr.B00685, Eucgr.B00686, Eucgr.B00692, Eucgr.B00697, Eucgr.B00701, Eucgr.B00703, Eucgr.B00707, Eucgr.B00725,
Eucgr.B00730, Eucgr.B00733, Eucgr.B00734, Eucgr.B00736, Eucgr.B00739, Eucgr.B00744, Eucgr.B00748, Eucgr.B00758, Eucgr.B00762, Eucgr.B00769, Eucgr.B00771, Eucgr.B00794, Eucgr.B00804, Eucgr.B00823, Eucgr.B00824, Eucgr.B00836, Eucgr.B00847, Eucgr.B00852, Eucgr.B00853, Eucgr.B00858, Eucgr.B00868, Eucgr.B00873, Eucgr.B00874, Eucgr.B00901, Eucgr.B00904,
Eucgr.B00905, Eucgr.B00907, Eucgr.B00917, Eucgr.B00919, Eucgr.B00927, Eucgr.B00930, Eucgr.B00931, Eucgr.B00943, Eucgr.B00948, Eucgr.B00950, Eucgr.B00955, Eucgr.B00957, Eucgr.B00960, Eucgr.B00978, Eucgr.B00990, Eucgr.B00992, Eucgr.B00993, Eucgr.B01000, Eucgr.B01003, Eucgr.B01013, Eucgr.B01023, Eucgr.B01024, Eucgr.B01028, Eucgr.B01033, Eucgr.B01041,
Eucgr.B01043, Eucgr.B01047, Eucgr.B01055, Eucgr.B01057, Eucgr.B01058, Eucgr.B01065, Eucgr.B01067, Eucgr.B01080, Eucgr.B01088, Eucgr.B01089, Eucgr.B01091, Eucgr.B01100, Eucgr.B01111, Eucgr.B01123, Eucgr.B01124, Eucgr.B01133, Eucgr.B01136, Eucgr.B01137, Eucgr.B01140, Eucgr.B01148, Eucgr.B01149, Eucgr.B01152, Eucgr.B01153, Eucgr.B01157, Eucgr.B01162,
Eucgr.B01164, Eucgr.B01169, Eucgr.B01176, Eucgr.B01180, Eucgr.B01185, Eucgr.B01186, Eucgr.B01188, Eucgr.B01189, Eucgr.B01190, Eucgr.B01206, Eucgr.B01208, Eucgr.B01210, Eucgr.B01217, Eucgr.B01224, Eucgr.B01226, Eucgr.B01228, Eucgr.B01240, Eucgr.B01241, Eucgr.B01264, Eucgr.B01272, Eucgr.B01273, Eucgr.B01274, Eucgr.B01279, Eucgr.B01280, Eucgr.B01284,
Eucgr.B01286, Eucgr.B01292, Eucgr.B01298, Eucgr.B01309, Eucgr.B01311, Eucgr.B01312, Eucgr.B01313, Eucgr.B01318, Eucgr.B01323, Eucgr.B01324, Eucgr.B01327, Eucgr.B01334, Eucgr.B01336, Eucgr.B01345, Eucgr.B01358, Eucgr.B01359, Eucgr.B01362, Eucgr.B01365, Eucgr.B01378, Eucgr.B01379, Eucgr.B01380, Eucgr.B01381, Eucgr.B01382, Eucgr.B01387, Eucgr.B01389,
Eucgr.B01391, Eucgr.B01392, Eucgr.B01394, Eucgr.B01405, Eucgr.B01411, Eucgr.B01412, Eucgr.B01426, Eucgr.B01427, Eucgr.B01428, Eucgr.B01434, Eucgr.B01438, Eucgr.B01441, Eucgr.B01445, Eucgr.B01456, Eucgr.B01457, Eucgr.B01459, Eucgr.B01460, Eucgr.B01463, Eucgr.B01468, Eucgr.B01471, Eucgr.B01475, Eucgr.B01480, Eucgr.B01487, Eucgr.B01493, Eucgr.B01495,
Eucgr.B01500, Eucgr.B01503, Eucgr.B01513, Eucgr.B01526, Eucgr.B01528, Eucgr.B01529, Eucgr.B01555, Eucgr.B01557, Eucgr.B01559, Eucgr.B01569, Eucgr.B01570, Eucgr.B01574, Eucgr.B01579, Eucgr.B01580, Eucgr.B01588, Eucgr.B01590, Eucgr.B01602, Eucgr.B01610, Eucgr.B01614, Eucgr.B01624, Eucgr.B01645, Eucgr.B01665, Eucgr.B01689, Eucgr.B01694, Eucgr.B01696,
Eucgr.B01697, Eucgr.B01707, Eucgr.B01715, Eucgr.B01724, Eucgr.B01741, Eucgr.B01750, Eucgr.B01754, Eucgr.B01762, Eucgr.B01771, Eucgr.B01772, Eucgr.B01773, Eucgr.B01797, Eucgr.B01801, Eucgr.B01804, Eucgr.B01816, Eucgr.B01821, Eucgr.B01845, Eucgr.B01848, Eucgr.B01865, Eucgr.B01867, Eucgr.B01868, Eucgr.B01869, Eucgr.B01870, Eucgr.B01872, Eucgr.B01876,
Eucgr.B01892, Eucgr.B01894, Eucgr.B01912, Eucgr.B01916, Eucgr.B01917, Eucgr.B01931, Eucgr.B01932, Eucgr.B01941, Eucgr.B01947, Eucgr.B01950, Eucgr.B01960, Eucgr.B01964, Eucgr.B01966, Eucgr.B01968, Eucgr.B01975, Eucgr.B01978, Eucgr.B01979, Eucgr.B01989, Eucgr.B01990, Eucgr.B01993, Eucgr.B02000, Eucgr.B02001, Eucgr.B02003, Eucgr.B02014, Eucgr.B02015,
Eucgr.B02016, Eucgr.B02025, Eucgr.B02031, Eucgr.B02032, Eucgr.B02038, Eucgr.B02040, Eucgr.B02066, Eucgr.B02076, Eucgr.B02077, Eucgr.B02078, Eucgr.B02083, Eucgr.B02100, Eucgr.B02103, Eucgr.B02111, Eucgr.B02115, Eucgr.B02117, Eucgr.B02120, Eucgr.B02121, Eucgr.B02126, Eucgr.B02130, Eucgr.B02132, Eucgr.B02141, Eucgr.B02145, Eucgr.B02149, Eucgr.B02151,
Eucgr.B02155, Eucgr.B02168, Eucgr.B02173, Eucgr.B02181, Eucgr.B02191, Eucgr.B02196, Eucgr.B02210, Eucgr.B02221, Eucgr.B02222, Eucgr.B02224, Eucgr.B02229, Eucgr.B02235, Eucgr.B02238, Eucgr.B02240, Eucgr.B02244, Eucgr.B02246, Eucgr.B02248, Eucgr.B02251, Eucgr.B02263, Eucgr.B02268, Eucgr.B02277, Eucgr.B02282, Eucgr.B02284, Eucgr.B02285, Eucgr.B02288,
Eucgr.B02289, Eucgr.B02290, Eucgr.B02294, Eucgr.B02300, Eucgr.B02303, Eucgr.B02304, Eucgr.B02305, Eucgr.B02306, Eucgr.B02309, Eucgr.B02314, Eucgr.B02321, Eucgr.B02335, Eucgr.B02346, Eucgr.B02347, Eucgr.B02351, Eucgr.B02352, Eucgr.B02355, Eucgr.B02358, Eucgr.B02362, Eucgr.B02363, Eucgr.B02375, Eucgr.B02377, Eucgr.B02380, Eucgr.B02388, Eucgr.B02389,
Eucgr.B02404, Eucgr.B02409, Eucgr.B02414, Eucgr.B02417, Eucgr.B02427, Eucgr.B02435, Eucgr.B02444, Eucgr.B02450, Eucgr.B02459, Eucgr.B02464, Eucgr.B02470, Eucgr.B02471, Eucgr.B02473, Eucgr.B02478, Eucgr.B02480, Eucgr.B02483, Eucgr.B02485, Eucgr.B02493, Eucgr.B02494, Eucgr.B02496, Eucgr.B02503, Eucgr.B02504, Eucgr.B02513, Eucgr.B02515, Eucgr.B02532,
Eucgr.B02534, Eucgr.B02541, Eucgr.B02544, Eucgr.B02550, Eucgr.B02552, Eucgr.B02559, Eucgr.B02560, Eucgr.B02564, Eucgr.B02565, Eucgr.B02567, Eucgr.B02568, Eucgr.B02573, Eucgr.B02576, Eucgr.B02583, Eucgr.B02585, Eucgr.B02586, Eucgr.B02587, Eucgr.B02592, Eucgr.B02593, Eucgr.B02600, Eucgr.B02606, Eucgr.B02607, Eucgr.B02618, Eucgr.B02622, Eucgr.B02625,
Eucgr.B02627, Eucgr.B02629, Eucgr.B02640, Eucgr.B02646, Eucgr.B02649, Eucgr.B02660, Eucgr.B02661, Eucgr.B02663, Eucgr.B02666, Eucgr.B02667, Eucgr.B02671, Eucgr.B02673, Eucgr.B02674, Eucgr.B02675, Eucgr.B02676, Eucgr.B02684, Eucgr.B02686, Eucgr.B02689, Eucgr.B02690, Eucgr.B02699, Eucgr.B02701, Eucgr.B02706, Eucgr.B02709, Eucgr.B02710, Eucgr.B02712,
Eucgr.B02724, Eucgr.B02730, Eucgr.B02731, Eucgr.B02733, Eucgr.B02742, Eucgr.B02744, Eucgr.B02747, Eucgr.B02749, Eucgr.B02760, Eucgr.B02766, Eucgr.B02768, Eucgr.B02778, Eucgr.B02780, Eucgr.B02783, Eucgr.B02793, Eucgr.B02800, Eucgr.B02804, Eucgr.B02807, Eucgr.B02808, Eucgr.B02814, Eucgr.B02815, Eucgr.B02816, Eucgr.B02819, Eucgr.B02821, Eucgr.B02851,
Eucgr.B02852, Eucgr.B02853, Eucgr.B02854, Eucgr.B02855, Eucgr.B02866, Eucgr.B02869, Eucgr.B02873, Eucgr.B02875, Eucgr.B02881, Eucgr.B02889, Eucgr.B02890, Eucgr.B02903, Eucgr.B02906, Eucgr.B02925, Eucgr.B02929, Eucgr.B02930, Eucgr.B02935, Eucgr.B02936, Eucgr.B02940, Eucgr.B02948, Eucgr.B02949, Eucgr.B02952, Eucgr.B02955, Eucgr.B02957, Eucgr.B02970,
Eucgr.B02974, Eucgr.B02999, Eucgr.B03003, Eucgr.B03012, Eucgr.B03013, Eucgr.B03018, Eucgr.B03027, Eucgr.B03035, Eucgr.B03036, Eucgr.B03050, Eucgr.B03053, Eucgr.B03056, Eucgr.B03074, Eucgr.B03078, Eucgr.B03079, Eucgr.B03082, Eucgr.B03086, Eucgr.B03087, Eucgr.B03090, Eucgr.B03104, Eucgr.B03106, Eucgr.B03110, Eucgr.B03111, Eucgr.B03113, Eucgr.B03114,
Eucgr.B03123, Eucgr.B03128, Eucgr.B03138, Eucgr.B03139, Eucgr.B03141, Eucgr.B03142, Eucgr.B03143, Eucgr.B03145, Eucgr.B03147, Eucgr.B03153, Eucgr.B03161, Eucgr.B03165, Eucgr.B03167, Eucgr.B03171, Eucgr.B03173, Eucgr.B03174, Eucgr.B03180, Eucgr.B03182, Eucgr.B03183, Eucgr.B03186, Eucgr.B03187, Eucgr.B03189, Eucgr.B03191, Eucgr.B03196, Eucgr.B03210,
Eucgr.B03215, Eucgr.B03217, Eucgr.B03222, Eucgr.B03225, Eucgr.B03228, Eucgr.B03229, Eucgr.B03230, Eucgr.B03231, Eucgr.B03233, Eucgr.B03237, Eucgr.B03242, Eucgr.B03247, Eucgr.B03252, Eucgr.B03261, Eucgr.B03263, Eucgr.B03267, Eucgr.B03269, Eucgr.B03270, Eucgr.B03278, Eucgr.B03282, Eucgr.B03283, Eucgr.B03284, Eucgr.B03291, Eucgr.B03296, Eucgr.B03297,
Eucgr.B03300, Eucgr.B03304, Eucgr.B03306, Eucgr.B03309, Eucgr.B03311, Eucgr.B03316, Eucgr.B03319, Eucgr.B03320, Eucgr.B03324, Eucgr.B03325, Eucgr.B03339, Eucgr.B03340, Eucgr.B03345, Eucgr.B03349, Eucgr.B03356, Eucgr.B03357, Eucgr.B03362, Eucgr.B03364, Eucgr.B03366, Eucgr.B03368, Eucgr.B03369, Eucgr.B03376, Eucgr.B03380, Eucgr.B03381, Eucgr.B03384,
Eucgr.B03390, Eucgr.B03395, Eucgr.B03397, Eucgr.B03403, Eucgr.B03407, Eucgr.B03410, Eucgr.B03413, Eucgr.B03415, Eucgr.B03421, Eucgr.B03422, Eucgr.B03426, Eucgr.B03429, Eucgr.B03431, Eucgr.B03434, Eucgr.B03435, Eucgr.B03443, Eucgr.B03447, Eucgr.B03454, Eucgr.B03458, Eucgr.B03459, Eucgr.B03470, Eucgr.B03471, Eucgr.B03475, Eucgr.B03476, Eucgr.B03478,
Eucgr.B03482, Eucgr.B03492, Eucgr.B03494, Eucgr.B03495, Eucgr.B03496, Eucgr.B03497, Eucgr.B03499, Eucgr.B03500, Eucgr.B03501, Eucgr.B03504, Eucgr.B03508, Eucgr.B03510, Eucgr.B03519, Eucgr.B03521, Eucgr.B03525, Eucgr.B03529, Eucgr.B03532, Eucgr.B03535, Eucgr.B03536, Eucgr.B03538, Eucgr.B03540, Eucgr.B03542, Eucgr.B03543, Eucgr.B03544, Eucgr.B03545,
Eucgr.B03551, Eucgr.B03552, Eucgr.B03556, Eucgr.B03562, Eucgr.B03564, Eucgr.B03565, Eucgr.B03566, Eucgr.B03567, Eucgr.B03568, Eucgr.B03571, Eucgr.B03582, Eucgr.B03583, Eucgr.B03584, Eucgr.B03586, Eucgr.B03587, Eucgr.B03588, Eucgr.B03592, Eucgr.B03597, Eucgr.B03603, Eucgr.B03604, Eucgr.B03608, Eucgr.B03609, Eucgr.B03612, Eucgr.B03615, Eucgr.B03620,
Eucgr.B03622, Eucgr.B03631, Eucgr.B03641, Eucgr.B03647, Eucgr.B03649, Eucgr.B03650, Eucgr.B03654, Eucgr.B03663, Eucgr.B03664, Eucgr.B03667, Eucgr.B03668, Eucgr.B03669, Eucgr.B03675, Eucgr.B03677, Eucgr.B03678, Eucgr.B03685, Eucgr.B03692, Eucgr.B03695, Eucgr.B03709, Eucgr.B03721, Eucgr.B03728, Eucgr.B03731, Eucgr.B03732, Eucgr.B03735, Eucgr.B03742,
Eucgr.B03753, Eucgr.B03757, Eucgr.B03759, Eucgr.B03760, Eucgr.B03761, Eucgr.B03765, Eucgr.B03766, Eucgr.B03767, Eucgr.B03770, Eucgr.B03774, Eucgr.B03780, Eucgr.B03795, Eucgr.B03799, Eucgr.B03800, Eucgr.B03801, Eucgr.B03812, Eucgr.B03817, Eucgr.B03823, Eucgr.B03827, Eucgr.B03842, Eucgr.B03844, Eucgr.B03845, Eucgr.B03848, Eucgr.B03851, Eucgr.B03854,
Eucgr.B03859, Eucgr.B03862, Eucgr.B03870, Eucgr.B03871, Eucgr.B03872, Eucgr.B03873, Eucgr.B03874, Eucgr.B03876, Eucgr.B03885, Eucgr.B03898, Eucgr.B03901, Eucgr.B03908, Eucgr.B03910, Eucgr.B03912, Eucgr.B03915, Eucgr.B03916, Eucgr.B03926, Eucgr.B03932, Eucgr.B03938, Eucgr.B03939, Eucgr.B03946, Eucgr.B03951, Eucgr.B03952, Eucgr.B03953, Eucgr.B03957,
Eucgr.B03958, Eucgr.B03959, Eucgr.B03960, Eucgr.B03969, Eucgr.B03980, Eucgr.B03981, Eucgr.B03983, Eucgr.B03985, Eucgr.B03990, Eucgr.B03991, Eucgr.B03993, Eucgr.B03999, Eucgr.B04000, Eucgr.B04001, Eucgr.B04002, Eucgr.B04004, Eucgr.B04005, Eucgr.B04015, Eucgr.B04019, Eucgr.B04022, Eucgr.B04023, Eucgr.B04025, Eucgr.B04027, Eucgr.B04033, Eucgr.C00002,
Eucgr.C00006, Eucgr.C00013, Eucgr.C00017, Eucgr.C00022, Eucgr.C00034, Eucgr.C00050, Eucgr.C00057, Eucgr.C00066, Eucgr.C00067, Eucgr.C00070, Eucgr.C00071, Eucgr.C00079, Eucgr.C00084, Eucgr.C00085, Eucgr.C00086, Eucgr.C00087, Eucgr.C00094, Eucgr.C00104, Eucgr.C00105, Eucgr.C00106, Eucgr.C00107, Eucgr.C00111, Eucgr.C00112, Eucgr.C00113, Eucgr.C00118,
Eucgr.C00119, Eucgr.C00121, Eucgr.C00129, Eucgr.C00131, Eucgr.C00132, Eucgr.C00137, Eucgr.C00138, Eucgr.C00139, Eucgr.C00141, Eucgr.C00142, Eucgr.C00143, Eucgr.C00144, Eucgr.C00145, Eucgr.C00147, Eucgr.C00151, Eucgr.C00153, Eucgr.C00154, Eucgr.C00155, Eucgr.C00159, Eucgr.C00164, Eucgr.C00169, Eucgr.C00182, Eucgr.C00183, Eucgr.C00188, Eucgr.C00189,
Eucgr.C00193, Eucgr.C00199, Eucgr.C00201, Eucgr.C00203, Eucgr.C00205, Eucgr.C00206, Eucgr.C00211, Eucgr.C00212, Eucgr.C00213, Eucgr.C00218, Eucgr.C00224, Eucgr.C00236, Eucgr.C00241, Eucgr.C00242, Eucgr.C00245, Eucgr.C00247, Eucgr.C00248, Eucgr.C00251, Eucgr.C00252, Eucgr.C00253, Eucgr.C00254, Eucgr.C00276, Eucgr.C00285, Eucgr.C00286, Eucgr.C00289,
Eucgr.C00299, Eucgr.C00300, Eucgr.C00302, Eucgr.C00320, Eucgr.C00332, Eucgr.C00347, Eucgr.C00348, Eucgr.C00351, Eucgr.C00359, Eucgr.C00365, Eucgr.C00367, Eucgr.C00368, Eucgr.C00369, Eucgr.C00373, Eucgr.C00376, Eucgr.C00377, Eucgr.C00379, Eucgr.C00381, Eucgr.C00387, Eucgr.C00389, Eucgr.C00390, Eucgr.C00392, Eucgr.C00393, Eucgr.C00394, Eucgr.C00398,
Eucgr.C00399, Eucgr.C00400, Eucgr.C00401, Eucgr.C00404, Eucgr.C00406, Eucgr.C00408, Eucgr.C00418, Eucgr.C00428, Eucgr.C00436, Eucgr.C00455, Eucgr.C00459, Eucgr.C00460, Eucgr.C00467, Eucgr.C00481, Eucgr.C00482, Eucgr.C00488, Eucgr.C00496, Eucgr.C00512, Eucgr.C00513, Eucgr.C00538, Eucgr.C00541, Eucgr.C00544, Eucgr.C00546, Eucgr.C00551, Eucgr.C00555,
Eucgr.C00563, Eucgr.C00564, Eucgr.C00579, Eucgr.C00582, Eucgr.C00586, Eucgr.C00596, Eucgr.C00601, Eucgr.C00602, Eucgr.C00604, Eucgr.C00608, Eucgr.C00609, Eucgr.C00614, Eucgr.C00615, Eucgr.C00619, Eucgr.C00620, Eucgr.C00622, Eucgr.C00624, Eucgr.C00625, Eucgr.C00626, Eucgr.C00627, Eucgr.C00632, Eucgr.C00637, Eucgr.C00639, Eucgr.C00643, Eucgr.C00644,
Eucgr.C00646, Eucgr.C00648, Eucgr.C00651, Eucgr.C00665, Eucgr.C00672, Eucgr.C00677, Eucgr.C00690, Eucgr.C00695, Eucgr.C00709, Eucgr.C00712, Eucgr.C00714, Eucgr.C00717, Eucgr.C00720, Eucgr.C00722, Eucgr.C00725, Eucgr.C00727, Eucgr.C00728, Eucgr.C00739, Eucgr.C00740, Eucgr.C00749, Eucgr.C00751, Eucgr.C00753, Eucgr.C00754, Eucgr.C00756, Eucgr.C00759,
Eucgr.C00769, Eucgr.C00771, Eucgr.C00772, Eucgr.C00779, Eucgr.C00782, Eucgr.C00783, Eucgr.C00784, Eucgr.C00785, Eucgr.C00790, Eucgr.C00798, Eucgr.C00802, Eucgr.C00807, Eucgr.C00817, Eucgr.C00819, Eucgr.C00822, Eucgr.C00823, Eucgr.C00827, Eucgr.C00828, Eucgr.C00829, Eucgr.C00830, Eucgr.C00835, Eucgr.C00836, Eucgr.C00837, Eucgr.C00839, Eucgr.C00842,
Eucgr.C00843, Eucgr.C00844, Eucgr.C00845, Eucgr.C00846, Eucgr.C00847, Eucgr.C00855, Eucgr.C00856, Eucgr.C00857, Eucgr.C00859, Eucgr.C00861, Eucgr.C00866, Eucgr.C00874, Eucgr.C00880, Eucgr.C00893, Eucgr.C00895, Eucgr.C00897, Eucgr.C00898, Eucgr.C00899, Eucgr.C00900, Eucgr.C00902, Eucgr.C00907, Eucgr.C00911, Eucgr.C00915, Eucgr.C00917, Eucgr.C00920,
Eucgr.C00921, Eucgr.C00926, Eucgr.C00929, Eucgr.C00930, Eucgr.C00931, Eucgr.C00933, Eucgr.C00941, Eucgr.C00942, Eucgr.C00943, Eucgr.C00953, Eucgr.C00956, Eucgr.C00958, Eucgr.C00961, Eucgr.C00963, Eucgr.C00964, Eucgr.C00965, Eucgr.C00966, Eucgr.C00967, Eucgr.C00970, Eucgr.C00972, Eucgr.C00975, Eucgr.C00979, Eucgr.C00991, Eucgr.C00999, Eucgr.C01000,
Eucgr.C01003, Eucgr.C01004, Eucgr.C01005, Eucgr.C01007, Eucgr.C01016, Eucgr.C01019, Eucgr.C01031, Eucgr.C01037, Eucgr.C01039, Eucgr.C01041, Eucgr.C01042, Eucgr.C01045, Eucgr.C01056, Eucgr.C01058, Eucgr.C01059, Eucgr.C01062, Eucgr.C01065, Eucgr.C01067, Eucgr.C01068, Eucgr.C01073, Eucgr.C01076, Eucgr.C01078, Eucgr.C01081, Eucgr.C01082, Eucgr.C01089,
Eucgr.C01105, Eucgr.C01106, Eucgr.C01112, Eucgr.C01114, Eucgr.C01117, Eucgr.C01121, Eucgr.C01125, Eucgr.C01132, Eucgr.C01138, Eucgr.C01139, Eucgr.C01140, Eucgr.C01144, Eucgr.C01169, Eucgr.C01170, Eucgr.C01171, Eucgr.C01176, Eucgr.C01182, Eucgr.C01183, Eucgr.C01186, Eucgr.C01188, Eucgr.C01191, Eucgr.C01201, Eucgr.C01204, Eucgr.C01205, Eucgr.C01206,
Eucgr.C01214, Eucgr.C01217, Eucgr.C01219, Eucgr.C01222, Eucgr.C01225, Eucgr.C01227, Eucgr.C01234, Eucgr.C01237, Eucgr.C01242, Eucgr.C01246, Eucgr.C01248, Eucgr.C01258, Eucgr.C01261, Eucgr.C01265, Eucgr.C01266, Eucgr.C01267, Eucgr.C01269, Eucgr.C01273, Eucgr.C01274, Eucgr.C01277, Eucgr.C01281, Eucgr.C01282, Eucgr.C01286, Eucgr.C01288, Eucgr.C01293,
Eucgr.C01295, Eucgr.C01296, Eucgr.C01300, Eucgr.C01303, Eucgr.C01328, Eucgr.C01329, Eucgr.C01331, Eucgr.C01332, Eucgr.C01334, Eucgr.C01336, Eucgr.C01341, Eucgr.C01348, Eucgr.C01353, Eucgr.C01373, Eucgr.C01374, Eucgr.C01379, Eucgr.C01383, Eucgr.C01385, Eucgr.C01387, Eucgr.C01389, Eucgr.C01393, Eucgr.C01396, Eucgr.C01405, Eucgr.C01409, Eucgr.C01410,
Eucgr.C01411, Eucgr.C01413, Eucgr.C01419, Eucgr.C01423, Eucgr.C01434, Eucgr.C01459, Eucgr.C01483, Eucgr.C01484, Eucgr.C01488, Eucgr.C01496, Eucgr.C01497, Eucgr.C01500, Eucgr.C01504, Eucgr.C01513, Eucgr.C01514, Eucgr.C01515, Eucgr.C01516, Eucgr.C01518, Eucgr.C01519, Eucgr.C01521, Eucgr.C01524, Eucgr.C01525, Eucgr.C01526, Eucgr.C01569, Eucgr.C01573
